One subsystem of Gut microbiome atlas model msp_1072, a genome-scale metabolic model of unclassified Christensenellaceae-Catabacteriaceae (metagenomic species pangenome msp_1072): 4 reactions.
The model file names no subsystems; reactions are grouped by the subsystem or pathway that their identifiers have in BiGG, VMH, KEGG or MetaCyc, so a group may be only a fragment of its pathway.

- H2O + Selenomethionine <-> NH3 + 2-Oxobutyrate + Methaneselenol in the cytosol. Selenomethionine methanethiol-lyase (deaminating) (EC 4.4.1.11), no gene assigned.
- H2O + Selenocystathionine -> NH3 + Pyruvate + Selenohomocysteine in the cytosol. Selenocystathionine L-homocysteine-lyase (deaminating) (EC 4.4.1.8), no gene assigned.
- 2 H+ + Selenophosphate + L-Seryl-tRNA(Sec) <-> Phosphate + L-Selenocysteinyl-tRNA(Sec) in the cytosol. selenocysteine synthase (EC 2.9.1.1), no gene assigned.
- 3 NADPH + 3 H+ + Selenite -> 3 H2O + 3 NADP + Selenide in the cytosol. Hydrogen selenide:NADP+ oxidoreductase (EC 1.8.1.-), no gene assigned.

Subsystem: Selenocompound metabolism